Glycolysis / Gluconeogenesis - Fructilactobacillus carniphilus
KEGG pathway fcp00010
Organism: Fructilactobacillus carniphilus (Prokaryotes > Bacteria > Bacilli > Fructilactobacillus)
Derived from the reference map by orthology, which does not show that the pathway is active here.
Only part of this genome's gene assignments is listed here.
Class: Metabolism > Carbohydrate metabolism

Glycolysis is the process of converting glucose into pyruvate and generating small amounts of ATP (energy) and NADH (reducing power). It is a central pathway that produces important precursor metabolites: six-carbon compounds of glucose-6P and fructose-6P and three-carbon compounds of glycerone-P, glyceraldehyde-3P, glycerate-3P, phosphoenolpyruvate, and pyruvate. Acetyl-CoA, another important precursor metabolite, is produced by oxidative decarboxylation of pyruvate. When the enzyme genes of this pathway are examined in completely sequenced genomes, the reaction steps of three-carbon compounds from glycerone-P to pyruvate form a conserved core module, which is found in almost all organisms and which sometimes contains operon structures in bacterial genomes. Gluconeogenesis is a synthesis pathway of glucose from noncarbohydrate precursors. It is essentially a reversal of glycolysis with minor variations of alternative paths.

## Glycolysis, core module involving three-carbon compounds (module M00002, complete in this genome)
1) Glycerone phosphate <=> D-Glyceraldehyde 3-phosphate. D-Glyceraldehyde 3-phosphate <=> Glycerone phosphate (R01015, EC 5.3.1.1). Catalysed by triosephosphate isomerase (TIM): tpiA (M3M37_04135).
2) D-Glyceraldehyde 3-phosphate <=> 3-Phospho-D-glyceroyl phosphate. D-Glyceraldehyde 3-phosphate + Orthophosphate + NAD+ <=> 3-Phospho-D-glyceroyl phosphate + NADH + H+ (R01061, EC 1.2.1.12). Catalysed by glyceraldehyde 3-phosphate dehydrogenase (phosphorylating): gap (M3M37_04145).
3) 3-Phospho-D-glyceroyl phosphate <=> 3-Phospho-D-glycerate. Reaction R01512.
4) 3-Phospho-D-glycerate <=> 2-Phospho-D-glycerate. 2-Phospho-D-glycerate <=> 3-Phospho-D-glycerate (R01518, EC 5.4.2.11). Catalysed by 2,3-bisphosphoglycerate-dependent phosphoglycerate mutase: M3M37_04505.
5) 2-Phospho-D-glycerate <=> Phosphoenolpyruvate. 2-Phospho-D-glycerate <=> Phosphoenolpyruvate + H2O (R00658, EC 4.2.1.11). Catalysed by enolase 1/2/3: eno (M3M37_04130).
6) Phosphoenolpyruvate => Pyruvate. ATP + Pyruvate <=> ADP + Phosphoenolpyruvate (R00200, EC 2.7.1.40). Catalysed by pyruvate kinase: pyk (M3M37_02215).

## Glycolysis (Embden-Meyerhof pathway), glucose => pyruvate (module M00001, partly present)
1) alpha-D-Glucose => alpha-D-Glucose 6-phosphate. ATP + alpha-D-Glucose <=> ADP + alpha-D-Glucose 6-phosphate (R01786, EC 2.7.1.2). Catalysed by glucokinase: M3M37_02820.
2) alpha-D-Glucose 6-phosphate <=> D-Fructose 6-phosphate. Reaction R13199.
3) D-Fructose 6-phosphate => D-Fructose 1,6-bisphosphate. Reaction R00756 or R05805.
4) D-Fructose 1,6-bisphosphate <=> Glycerone phosphate + D-Glyceraldehyde 3-phosphate (R01068, EC 4.1.2.13). Catalysed by fructose-bisphosphate aldolase, class II: M3M37_06035.
5) Glycerone phosphate <=> D-Glyceraldehyde 3-phosphate. Reaction R01015 (tpiA), as in step 1 of module M00002.
6) D-Glyceraldehyde 3-phosphate <=> 3-Phospho-D-glyceroyl phosphate. Reaction R01061 (gap), as in step 2 of module M00002.
7) 3-Phospho-D-glyceroyl phosphate <=> 3-Phospho-D-glycerate. Reaction R01512.
8) 3-Phospho-D-glycerate <=> 2-Phospho-D-glycerate. Reaction R01518 (M3M37_04505), as in step 4 of module M00002.
9) 2-Phospho-D-glycerate <=> Phosphoenolpyruvate. Reaction R00658 (eno), as in step 5 of module M00002.
10) Phosphoenolpyruvate => Pyruvate. Reaction R00200 (pyk), as in step 6 of module M00002.

## Further reactions
beta-D-Glucose => beta-D-Glucose 6-phosphate. ATP + beta-D-Glucose <=> ADP + beta-D-Glucose 6-phosphate (R01600, EC 2.7.1.2). Catalysed by glucokinase: M3M37_02820.
(S)-Lactate <=> Pyruvate. (S)-Lactate + NAD+ <=> Pyruvate + NADH + H+ (R00703, EC 1.1.1.27). Catalysed by L-lactate dehydrogenase: M3M37_00515.
Ethanol <=> Acetaldehyde. Ethanol + NAD+ <=> Acetaldehyde + NADH + H+ (R00754, EC 1.1.1.1). Catalysed by acetaldehyde dehydrogenase / alcohol dehydrogenase: adhE (M3M37_05120); alcohol dehydrogenase, propanol-preferring: adhP (M3M37_05125).

## Modules complete in this genome
Glycolysis, core module involving three-carbon compounds (M00002)
